One subsystem of EMBL GEMs Galbibacter marinus ck I2 15, a genome-scale metabolic model of Galbibacter marinus ck I2 15: 115 reactions and 101 genes.
The model file names no subsystems; reactions are grouped by the subsystem or pathway that their identifiers have in BiGG, VMH, KEGG or MetaCyc, so a group may be only a fragment of its pathway.

1. 4-aminobenzoate synthase, EC 4.1.3.38
   4-amino-4-deoxychorismate -> 4-Aminobenzoate + H+ + Pyruvate  (cytosol)
   Genes: WP_008991457.1

2. Dihydropteroate synthase, EC 2.5.1.15
   4-Aminobenzoate + 6-hydroxymethyl-dihydropterin pyrophosphate -> Dihydropteroate + Diphosphate  (cytosol)
   Genes: WP_008991767.1

3. Dihydrofolate synthase, EC 6.3.2.17
   ATP + Dihydropteroate + L-Glutamate -> ADP + 7,8-Dihydrofolate + H+ + Phosphate  (cytosol)
   Genes: WP_008991000.1 or WP_008991767.1

4. Dihydrofolate reductase, EC 1.5.1.3
   7,8-Dihydrofolate + H+ + Nicotinamide adenine dinucleotide phosphate - reduced <-> Nicotinamide adenine dinucleotide phosphate + 5,6,7,8-Tetrahydrofolate  (cytosol)
   Genes: WP_008990832.1

5. 1-deoxy-D-xylulose 5-phosphate synthase, EC 2.2.1.7
   Glyceraldehyde 3-phosphate + H+ + Pyruvate -> CO2 + 1-deoxy-D-xylulose 5-phosphate  (cytosol)
   Genes: WP_008989972.1

6. Pyridoxine 5'-phosphate synthase
   1-deoxy-D-xylulose 5-phosphate + Nicotinamide adenine dinucleotide + O-Phospho-4-hydroxy-L-threonine -> CO2 + H+ + 2 H2O + Nicotinamide adenine dinucleotide - reduced + Pyridoxine 5'-phosphate + Phosphate  (cytosol)
   Genes: WP_008990150.1 and WP_008990823.1

7. Pyridoxine 5'-phosphate oxidase, EC 1.4.3.5
   O2 + Pyridoxine 5'-phosphate -> Hydrogen peroxide + Pyridoxal 5'-phosphate  (cytosol)
   Genes: WP_008992422.1

8. D-alanine transaminase
   D-Alanine + Pyridoxal 5'-phosphate -> Pyridoxamine 5'-phosphate + Pyruvate  (cytosol)
   Genes: WP_008990642.1

9. Hypothetical enyme, EC 3.1.3.74
   H2O + Pyridoxamine 5'-phosphate -> Phosphate + Pyridoxamine  (cytosol)
   Genes: WP_008992555.1

10. Pyridoxamine 5'-phosphate oxidase, EC 1.4.3.5
   H2O + O2 + Pyridoxamine 5'-phosphate -> Hydrogen peroxide + Ammonium + Pyridoxal 5'-phosphate  (cytosol)
   Genes: WP_008992422.1

11. Alanine transaminase
   L-Alanine + Pyridoxal 5'-phosphate -> Pyridoxamine 5'-phosphate + Pyruvate  (cytosol)
   Genes: WP_008990642.1

12. Pyridoxal 5-phosphate phosphatase, EC 3.1.3.74
   H2O + Pyridoxal 5'-phosphate -> Phosphate + Pyridoxal  (cytosol)
   Genes: WP_008991511.1 or WP_008992555.1

13. Pyridoxal kinase, EC 2.7.1.35
   ATP + Pyridoxal -> ADP + H+ + Pyridoxal 5'-phosphate  (cytosol)

14. Pyridoxine 5-phosphate phosphatase, EC 3.1.3.74
   H2O + Pyridoxine 5'-phosphate -> Phosphate + Pyridoxine  (cytosol)
   Genes: WP_008992555.1

15. Thiazole phosphate synthesis
   ATP + Dehydroglycine + 1-deoxy-D-xylulose 5-phosphate + H+ + IscS with bound sulfur + Nicotinamide adenine dinucleotide phosphate - reduced -> 4-Methyl-5-(2-phosphoethyl)-thiazole + AMP + CO2 + 2 H2O + IscS sulfur acceptor protein + Nicotinamide adenine dinucleotide phosphate + Diphosphate  (cytosol)

16. Thiamine-phosphate diphosphorylase, EC 2.5.1.3
   2-Methyl-4-amino-5-hydroxymethylpyrimidine diphosphate + 4-Methyl-5-(2-phosphoethyl)-thiazole + H+ -> Diphosphate + Thiamin monophosphate  (cytosol)
   Genes: WP_008992808.1 or WP_008992810.1

17. Thiamine-phosphate kinase, EC 2.7.4.16
   ATP + Thiamin monophosphate -> ADP + Thiamine diphosphate  (cytosol)
   Genes: WP_008990034.1

18. ISC Cysteine desulfuration
   L-Cysteine + IscS sulfur acceptor protein -> L-Alanine + IscS with bound sulfur  (cytosol)
   Genes: WP_008990372.1

19. 4-amino-2-methyl-5-phosphomethylpyrimidine synthetase
   5-amino-1-(5-phospho-D-ribosyl)imidazole + H2O -> 4-Amino-2-methyl-5-phosphomethylpyrimidine + 2 Formate + 4 H+  (cytosol)
   Genes: WP_008992811.1

20. Phosphomethylpyrimidine kinase, EC 2.7.4.7
   4-Amino-2-methyl-5-phosphomethylpyrimidine + ATP -> 2-Methyl-4-amino-5-hydroxymethylpyrimidine diphosphate + ADP  (cytosol)
   Genes: WP_008992809.1

21. 2-Methyl-4-amino-5-hydroxymethylpyrimidine diphosphatase
   2-Methyl-4-amino-5-hydroxymethylpyrimidine diphosphate + H2O -> 4-Amino-2-methyl-5-phosphomethylpyrimidine + H+ + Phosphate  (cytosol)
   Genes: WP_008991511.1

22. 4-amino-2-methyl-5-phosphomethylpyrimidine synthetase
   5-amino-1-(5-phospho-D-ribosyl)imidazole + H2O + Nicotinamide adenine dinucleotide -> 4-Amino-2-methyl-5-phosphomethylpyrimidine + 2 Formate + 3 H+ + Nicotinamide adenine dinucleotide - reduced  (cytosol)
   Genes: WP_008992811.1

23. Aspartate 1-decarboxylase, EC 4.1.1.15
   L-Aspartate + H+ -> Beta-Alanine + CO2  (cytosol)
   Genes: WP_008991304.1 or WP_008992672.1

24. Pantothenate synthase, EC 6.3.2.1
   Beta-Alanine + ATP + (R)-Pantoate -> AMP + H+ + (R)-Pantothenate + Diphosphate  (cytosol)
   Genes: WP_008991303.1

25. Pantothenate kinase, EC 2.7.1.33
   ATP + (R)-Pantothenate -> D-4'-Phosphopantothenate + ADP + H+  (cytosol)
   Genes: WP_008991068.1 or WP_008992833.1

26. L-aspartate oxidase
   L-Aspartate + Ubiquinone-8 -> H+ + Iminoaspartate + Ubiquinol-8  (cytosol)
   Genes: WP_008990529.1

27. Quinolinate synthase, EC 2.5.1.72
   Dihydroxyacetone phosphate + Iminoaspartate -> 2 H2O + Phosphate + Quinolinate  (cytosol)
   Genes: WP_008990528.1

28. Nicotinate-nucleotide diphosphorylase (carboxylating), EC 2.4.2.19
   2 H+ + 5-Phospho-alpha-D-ribose 1-diphosphate + Quinolinate -> CO2 + Nicotinate D-ribonucleotide + Diphosphate  (cytosol)
   Genes: WP_008991043.1

29. L-aspartate oxidase, EC 1.5.99
   L-Aspartate + Fumarate -> H+ + Iminoaspartate + Succinate  (cytosol)
   Genes: WP_008990529.1

30. L-aspartate oxidase, EC 1.4.3.16
   L-Aspartate + O2 -> H+ + Hydrogen peroxide + Iminoaspartate  (cytosol)
   Genes: WP_008990529.1

31. Biotin synthase (ala-L producing)
   L-Cysteine + Dethiobiotin -> L-Alanine + Biotin + 2 H+  (cytosol)
   Genes: WP_008989946.1

32. Biotin synthase, EC 2.8.1.6
   Dethiobiotin + 2 Sulfur <-> Biotin + Hydrogen sulfide  (cytosol)

33. Biotin synthase, EC 2.8.1.6
   S-Adenosyl-L-methionine + Dethiobiotin + Sulfur -> Biotin + 5'-Deoxyadenosine + H+ + L-Methionine  (cytosol)
   Genes: WP_008989946.1

34. 5'-deoxyadenosine nuclosidase
   5'-Deoxyadenosine + H2O -> 5'-deoxyribose + Adenine  (cytosol)

35. 3,4-Dihydroxy-2-butanone-4-phosphate synthase, EC 4.1.99.12
   D-Ribulose 5-phosphate -> 3,4-dihydroxy-2-butanone 4-phosphate + Formate + H+  (cytosol)
   Genes: WP_008991888.1

36. Riboflavin synthase, EC 2.5.1.78
   4-(1-D-Ribitylamino)-5-aminouracil + 3,4-dihydroxy-2-butanone 4-phosphate -> 6,7-Dimethyl-8-(1-D-ribityl)lumazine + 2 H2O + Phosphate  (cytosol)
   Genes: WP_008991092.1 or (WP_008990149.1 and WP_008991092.1)

37. Riboflavin synthase, EC 2.5.1.9
   2 6,7-Dimethyl-8-(1-D-ribityl)lumazine -> 4-(1-D-Ribitylamino)-5-aminouracil + Riboflavin  (cytosol)
   Genes: WP_008991092.1 or (WP_008990149.1 and WP_008991092.1)

38. Flavin reductase, EC 1.5.1.41
   H+ + Nicotinamide adenine dinucleotide phosphate - reduced + Riboflavin -> Nicotinamide adenine dinucleotide phosphate + Reduced riboflavin  (cytosol)
   Genes: WP_008991793.1

39. Flavin reductase (NAD), EC 1.5.1.41
   H+ + Nicotinamide adenine dinucleotide - reduced + Riboflavin -> Nicotinamide adenine dinucleotide + Reduced riboflavin  (cytosol)
   Genes: WP_008991793.1

40. Riboflavin kinase, EC 2.7.1.26
   ATP + Riboflavin -> ADP + FMN + H+  (cytosol)
   Genes: WP_008991584.1

41. FMN adenylyltransferase, EC 2.7.7.2
   ATP + FMN + H+ -> Flavin adenine dinucleotide oxidized + Diphosphate  (cytosol)
   Genes: WP_008991584.1

42. FMN reductase, EC 1.5.1.42
   FMN + H+ + Nicotinamide adenine dinucleotide - reduced -> Reduced FMN + Nicotinamide adenine dinucleotide  (cytosol)
   Genes: WP_008991709.1

43. Erythrose 4-phosphate dehydrogenase, EC 1.2.1.72
   D-Erythrose 4-phosphate + H2O + Nicotinamide adenine dinucleotide <-> 4-Phospho-D-erythronate + 2 H+ + Nicotinamide adenine dinucleotide - reduced  (cytosol)
   Genes: WP_008990870.1 or WP_008991872.1

44. Erythronate 4-phosphate (4per) dehydrogenase, EC 1.1.1.290
   4-Phospho-D-erythronate + Nicotinamide adenine dinucleotide <-> H+ + Nicotinamide adenine dinucleotide - reduced + 2-Oxo-3-hydroxy-4-phosphobutanoate  (cytosol)
   Genes: WP_008991592.1

45. O-Phospho-4-hydroxy-L-threonine:2-oxoglutarate aminotransferase, EC 2.6.1.52
   L-Glutamate + 2-Oxo-3-hydroxy-4-phosphobutanoate <-> 2-Oxoglutarate + O-Phospho-4-hydroxy-L-threonine  (cytosol)
   Genes: WP_008990607.1

46. 4-Hydroxy-L-threonine synthase, EC 4.2.3.1
   H2O + O-Phospho-4-hydroxy-L-threonine -> 4-Hydroxy-L-threonine + Phosphate  (cytosol)
   Genes: WP_008991432.1

47. 4-Hydroxy-L-threonine kinase, EC 2.7.1
   4-Hydroxy-L-threonine + ATP -> ADP + H+ + O-Phospho-4-hydroxy-L-threonine  (cytosol)
   Genes: WP_008991431.1

48. GDP diphosphokinase, EC 2.7.6.5
   ATP + GDP -> AMP + H+ + Guanosine 3',5'-bis(diphosphate)  (cytosol)
   Genes: WP_008992389.1

49. Guanosine-3',5'-bis(diphosphate) 3'-diphosphatase, EC 3.1.7.2
   H2O + Guanosine 3',5'-bis(diphosphate) -> GDP + Diphosphate  (cytosol)
   Genes: WP_008990350.1

50. Gamma-glutamylcysteine synthetase, EC 6.3.2.2
   ATP + L-Cysteine + L-Glutamate -> ADP + Gamma-L-Glutamyl-L-cysteine + H+ + Phosphate  (cytosol)

51. Glutathione synthetase, EC 6.3.2.3
   ATP + Gamma-L-Glutamyl-L-cysteine + Glycine -> ADP + Reduced glutathione + H+ + Phosphate  (cytosol)
   Genes: WP_008990455.1

52. Glutathione hydralase (periplasmic), EC 3.4.19, 3.4.19.13
   Reduced glutathione + H2O -> Cys-Gly + L-Glutamate  (periplasm)
   Genes: WP_008991958.1

53. GTP cyclohydrolase I, EC 3.5.4.16
   GTP + H2O -> 2-Amino-4-hydroxy-6-(erythro-1,2,3-trihydroxypropyl)dihydropteridine triphosphate + Formate + H+  (cytosol)
   Genes: WP_008990715.1 or WP_008991534.1

54. Dihydroneopterin triphosphate pyrophosphatase, EC 3.6.1.67
   2-Amino-4-hydroxy-6-(erythro-1,2,3-trihydroxypropyl)dihydropteridine triphosphate + H2O -> Dihydroneopterin monophosphate + H+ + Diphosphate  (cytosol)
   Genes: WP_008991365.1 or WP_008992147.1 or WP_008992559.1 or WP_008992768.1

55. Dihydroneopterin monophosphate dephosphorylase, EC 3.6.1.-
   Dihydroneopterin monophosphate + H2O -> Dihydroneopterin + Phosphate  (cytosol)
   Genes: WP_008991365.1 or WP_008992147.1 or WP_008992768.1

56. Dihydroneopterin aldolase reversible, EC 4.1.2.25
   Dihydroneopterin <-> 6-hydroxymethyl dihydropterin + Glycolaldehyde  (cytosol)
   Genes: WP_008990096.1 or WP_008990754.1

57. 6-hydroxymethyl-dihydropterin pyrophosphokinase, EC 2.7.6.3
   6-hydroxymethyl dihydropterin + ATP -> 6-hydroxymethyl-dihydropterin pyrophosphate + AMP + H+  (cytosol)

58. GTP cyclohydrolase II (25drapp), EC 3.5.4.25
   GTP + 3 H2O -> 2,5-Diamino-6-(ribosylamino)-4-(3H)-pyrimidinone 5'-phosphate + Formate + 2 H+ + Diphosphate  (cytosol)
   Genes: WP_008991888.1

59. Diaminohydroxyphosphoribosylaminopryrimidine deaminase (25drapp), EC 3.5.4.26
   2,5-Diamino-6-(ribosylamino)-4-(3H)-pyrimidinone 5'-phosphate + H+ + H2O -> 5-Amino-6-(5'-phosphoribosylamino)uracil + Ammonium  (cytosol)
   Genes: WP_008991450.1

60. 5-amino-6-(5-phosphoribosylamino)uracil reductase, EC 1.1.1.193
   5-Amino-6-(5'-phosphoribosylamino)uracil + H+ + Nicotinamide adenine dinucleotide phosphate - reduced -> 5-Amino-6-(5'-phosphoribitylamino)uracil + Nicotinamide adenine dinucleotide phosphate  (cytosol)
   Genes: WP_008991450.1

61. Pyrimidine phosphatase, EC 3.1.3.-
   5-Amino-6-(5'-phosphoribitylamino)uracil + H2O -> 4-(1-D-Ribitylamino)-5-aminouracil + Phosphate  (cytosol)

62. GTP diphosphokinase, EC 2.7.6.5
   ATP + GTP -> AMP + Guanosine 3'-diphosphate 5'-triphosphate + H+  (cytosol)
   Genes: WP_008992389.1

63. Guanosine 3'-diphosphate 5'-triphosphate 3'-diphosphatase, EC 3.1.7.2
   Guanosine 3'-diphosphate 5'-triphosphate + H2O -> GTP + Diphosphate  (cytosol)
   Genes: WP_008990350.1

64. Hydroxymethylpyrimidine kinase (ATP), EC 2.7.1.49
   4-Amino-5-hydroxymethyl-2-methylpyrimidine + ATP -> 4-Amino-2-methyl-5-phosphomethylpyrimidine + ADP + H+  (cytosol)
   Genes: WP_008992809.1

65. Isochorismate synthase, EC 5.4.4.2
   Chorismate <-> Isochorismate  (cytosol)
   Genes: WP_008990761.1

66. Isopentenyl-diphosphate D-isomerase, EC 5.3.3.2
   Isopentenyl diphosphate <-> Dimethylallyl diphosphate  (cytosol)
   Genes: WP_008990964.1 or WP_008991105.1 or WP_008992868.1

67. Dimethylallyltranstransferase, EC 2.5.1.1
   Dimethylallyl diphosphate + Isopentenyl diphosphate -> Geranyl diphosphate + Diphosphate  (cytosol)
   Genes: WP_008990223.1 or WP_008992373.1

68. Geranyltranstransferase, EC 2.5.1.10
   Geranyl diphosphate + Isopentenyl diphosphate -> Farnesyl diphosphate + Diphosphate  (cytosol)
   Genes: WP_008990223.1 or WP_008992373.1 or WP_008992861.1

69. Heme O synthase, EC 2.5.1.-
   Farnesyl diphosphate + H2O + Protoheme -> Heme O + Diphosphate  (cytosol)
   Genes: WP_008989910.1

70. Octaprenyl pyrophosphate synthase, EC 2.5.1.90
   Farnesyl diphosphate + 5 Isopentenyl diphosphate -> All-trans-Octaprenyl diphosphate + 5 Diphosphate  (cytosol)
   Genes: WP_008992373.1

71. 1,4-dihydroxy-2-naphthoate octaprenyltransferase
   1,4-Dihydroxy-2-naphthoate + All-trans-Octaprenyl diphosphate -> 2-Demethylmenaquinone 8 + CO2 + H+ + Diphosphate  (cytosol)
   Genes: WP_008990675.1

72. S-adenosylmethione:2-demethylmenaquinone methyltransferase
   2-Demethylmenaquinone 8 + S-Adenosyl-L-methionine -> S-Adenosyl-L-homocysteine + H+ + Menaquinone 8  (cytosol)
   Genes: WP_008991238.1

73. L-aspartate oxidase
   L-Aspartate + Menaquinone 8 -> H+ + Iminoaspartate + Menaquinol 8  (cytosol)
   Genes: WP_008990529.1

74. 1,4-dihydroxy-2-naphthoate octaprenyltransferase, EC 2.5.1.74
   1,4-Dihydroxy-2-naphthoate + H+ + All-trans-Octaprenyl diphosphate -> 2-Demethylmenaquinol 8 + CO2 + Diphosphate  (cytosol)
   Genes: WP_008990675.1

75. S-adenosylmethione:2-demthylmenaquinole methyltransferase (menaquinone 8), EC 2.1.1.163
   2-Demethylmenaquinol 8 + S-Adenosyl-L-methionine -> S-Adenosyl-L-homocysteine + H+ + Menaquinol 8  (cytosol)
   Genes: WP_008991238.1 or WP_008991259.1

76. Undecaprenyl diphosphate synthase, EC 2.5.1, 2.5.1.31, 2.5.1.
   Farnesyl diphosphate + 8 Isopentenyl diphosphate -> 8 Diphosphate + Undecaprenyl diphosphate  (cytosol)
   Genes: WP_008990827.1

77. Lipoyl(octanoyl) transferase
   H+ + Octanoyl-ACP (n-C8:0ACP) -> Acyl carrier protein + Octanoate (protein bound)  (cytosol)
   Genes: WP_008990897.1

78. Lipoate synthase
   [4Fe-4S] iron-sulfur cluster + 2 S-Adenosyl-L-methionine + H+ + Nicotinamide adenine dinucleotide + Octanoate (protein bound) -> [2Fe-2S] iron-sulfur cluster + 2 5'-Deoxyadenosine + 2 Fe2+ + Lipoate (protein bound) + 2 L-Methionine + Nicotinamide adenine dinucleotide - reduced  (cytosol)
   Genes: WP_040459869.1

79. Biotin synthase
   [2Fe-2S] iron-sulfur cluster + S-Adenosyl-L-methionine + Dethiobiotin -> [2Fe-1S] desulfurated iron-sulfur cluster + Biotin + 5'-Deoxyadenosine + H+ + L-Methionine  (cytosol)
   Genes: WP_008989946.1

80. SUF [2Fe-2S] regeneration
   [2Fe-1S] desulfurated iron-sulfur cluster + ATP + H2O + SufBCD scaffold complex + SufSE with bound sulfur -> ADP + 5 H+ + Phosphate + SufBCD with bound [2Fe-2S] cluster + SufSE sulfur acceptor complex  (cytosol)
   Genes: WP_008990009.1 and WP_008990010.1 and WP_008990030.1 and WP_008990031.1 and WP_008990032.1

81. SUF [2Fe-2S] Synthesis II
   ATP + Flavin adenine dinucleotide reduced + 2 Fe2+ + H2O + SufBCD with bound [2Fe-2S] cluster + 2 SufSE with bound sulfur -> ADP + Flavin adenine dinucleotide oxidized + 7 H+ + Phosphate + SufBCD with two bound [2Fe-2S] clusters + 2 SufSE sulfur acceptor complex  (cytosol)

82. SUF [4Fe-4S] Reduction
   Flavin adenine dinucleotide reduced + 2 H+ + SufBCD with two bound [2Fe-2S] clusters -> Flavin adenine dinucleotide oxidized + SufBCD with bound [4Fe-4S] cluster  (cytosol)
   Genes: WP_008990030.1 and WP_008990031.1 and WP_008990032.1

83. SUF [4Fe-4S] Transfer
   4 H+ + SufBCD with bound [4Fe-4S] cluster -> [4Fe-4S] iron-sulfur cluster + SufBCD scaffold complex  (cytosol)

84. Iron-sulfur cluster damage (peroxide, spontaneous)
   2 [4Fe-4S] iron-sulfur cluster + 2 H+ + Hydrogen peroxide -> 2 [3Fe-4S] damaged iron-sulfur cluster + 2 Fe3+ + 2 H2O  (cytosol)
   Genes: none (spontaneous)

85. Iron-sulfur cluster repair
   [3Fe-4S] damaged iron-sulfur cluster + Fe2+ -> [4Fe-4S] iron-sulfur cluster  (cytosol)
   Genes: WP_008991074.1

86. SUF Cysteine desulfuration
   L-Cysteine + SufSE sulfur acceptor complex -> L-Alanine + SufSE with bound sulfur  (cytosol)
   Genes: WP_008990009.1 and WP_008990010.1

87. Ferrochelatase, EC 4.99.1.1
   Fe2+ + Protoporphyrin -> 2 H+ + Protoheme  (cytosol)
   Genes: WP_008989993.1

88. Sirohydrochlorin ferrochelatase, EC 4.99.1.4
   Fe2+ + Sirohydrochlorin -> 3 H+ + Siroheme  (cytosol)
   Genes: WP_008992857.1

89. 3-methyl-2-oxobutanoate hydroxymethyltransferase, EC 2.1.2.11
   3-Methyl-2-oxobutanoate + H2O + 5,10-Methylenetetrahydrofolate -> 2-Dehydropantoate + 5,6,7,8-Tetrahydrofolate  (cytosol)
   Genes: WP_008990775.1

90. 2-dehydropantoate 2-reductase, EC 1.1.1.169
   2-Dehydropantoate + H+ + Nicotinamide adenine dinucleotide phosphate - reduced -> Nicotinamide adenine dinucleotide phosphate + (R)-Pantoate  (cytosol)
   Genes: WP_008990432.1 or WP_008990586.1

91. NAD diphosphatase, EC 3.6.1.9
   H2O + Nicotinamide adenine dinucleotide -> AMP + 2 H+ + NMN  (cytosol)
   Genes: WP_008991447.1

92. Nicotinamide-nucleotide adenylyltransferase, EC 2.7.7.18
   ATP + H+ + NMN -> Nicotinamide adenine dinucleotide + Diphosphate  (cytosol)
   Genes: WP_008990020.1 or WP_008991938.1

93. NAD kinase, EC 2.7.1.23
   ATP + Nicotinamide adenine dinucleotide -> ADP + H+ + Nicotinamide adenine dinucleotide phosphate  (cytosol)
   Genes: WP_008990825.1

94. NAD synthase (nh3), EC 6.3.1.5
   ATP + Deamino-NAD+ + Ammonium -> AMP + H+ + Nicotinamide adenine dinucleotide + Diphosphate  (cytosol)
   Genes: WP_008990919.1

95. Nicotinamidase, EC 3.5.1.19
   H2O + Nicotinamide -> Nicotinate + Ammonium  (cytosol)
   Genes: WP_008990045.1 or WP_008991131.1

96. Phosphopantothenoylcysteine decarboxylase, EC 4.1.1.36
   N-((R)-4-Phosphopantothenoyl)-L-cysteine + H+ -> CO2 + Pantetheine 4'-phosphate  (cytosol)
   Genes: WP_008991440.1

97. Pantetheine-phosphate adenylyltransferase, EC 2.7.7.3
   ATP + H+ + Pantetheine 4'-phosphate -> Dephospho-CoA + Diphosphate  (cytosol)
   Genes: WP_008990973.1

98. Dephospho-CoA kinase, EC 2.7.1.24
   ATP + Dephospho-CoA -> ADP + Coenzyme A + H+  (cytosol)
   Genes: WP_008990791.1

99. Ribosylnicotinamide kinase, EC 2.7.1.22
   ATP + N Ribosylnicotinamide C11H15N2O5 -> ADP + H+ + NMN  (cytosol)
   Genes: WP_008991894.1 or WP_008991938.1

100. O-succinylbenzoate-CoA synthase, EC 4.2.1.113
   2-Succinyl-6-hydroxy-2,4-cyclohexadiene-1-carboxylate -> H2O + O-Succinylbenzoate  (cytosol)

101. O-succinylbenzoate-CoA ligase, EC 6.2.1.26
   ATP + Coenzyme A + O-Succinylbenzoate -> AMP + Diphosphate + O-Succinylbenzoyl-CoA  (cytosol)
   Genes: WP_008990669.1

102. Naphthoate synthase, EC 4.1.3.36
   O-Succinylbenzoyl-CoA -> Coenzyme A + 1,4-Dihydroxy-2-naphthoate  (cytosol)
   Genes: WP_008990677.1

103. Tyrosine lyase, EC 4.1.99.19
   S-Adenosyl-L-methionine + Nicotinamide adenine dinucleotide phosphate - reduced + L-Tyrosine -> P-Cresol + 5'-Deoxyadenosine + Dehydroglycine + H+ + L-Methionine + Nicotinamide adenine dinucleotide phosphate  (cytosol)
   Genes: WP_008992807.1

104. Coproporphyrinogen oxidase (O2 required), EC 1.3.3.3
   Coproporphyrinogen III + 2 H+ + O2 -> 2 CO2 + 2 H2O + Protoporphyrinogen IX  (cytosol)
   Genes: WP_008990001.1 or WP_008992027.1

105. Protoporphyrinogen oxidase (aerobic), EC 1.3.3.4
   1.5 O2 + Protoporphyrinogen IX -> 3 H2O + Protoporphyrin  (cytosol)
   Genes: WP_008989991.1 or WP_008991448.1

106. Oxygen Independent coproporphyrinogen-III oxidase, EC 1.3.99.22
   2 S-Adenosyl-L-methionine + Coproporphyrinogen III -> 2 CO2 + 2 5'-Deoxyadenosine + 2 L-Methionine + Protoporphyrinogen IX  (cytosol)
   Genes: WP_008992155.1

107. Glutamate-1-semialdehyde aminotransferase, EC 5.4.3.8
   L-Glutamate 1-semialdehyde <-> 5-Amino-4-oxopentanoate  (cytosol)
   Genes: WP_008990809.1

108. Porphobilinogen synthase, EC 4.2.1.24
   2 5-Amino-4-oxopentanoate -> H+ + 2 H2O + Porphobilinogen  (cytosol)
   Genes: WP_008990002.1

109. Hydroxymethylbilane synthase, EC 4.3.1.8
   H2O + 4 Porphobilinogen -> Hydroxymethylbilane + 4 Ammonium  (cytosol)
   Genes: WP_008989997.1

110. Uroporphyrinogen-III synthase, EC 4.2.1.75
   Hydroxymethylbilane -> H2O + Uroporphyrinogen III  (cytosol)
   Genes: WP_008992857.1

111. Uroporphyrinogen methyltransferase, EC 2.1.1.107
   2 S-Adenosyl-L-methionine + Uroporphyrinogen III -> 2 S-Adenosyl-L-homocysteine + Dihydrosirohydrochlorin + H+  (cytosol)
   Genes: WP_008992857.1

112. Sirohydrochlorin dehydrogenase (NAD), EC 1.3.1.76
   Dihydrosirohydrochlorin + Nicotinamide adenine dinucleotide -> H+ + Nicotinamide adenine dinucleotide - reduced + Sirohydrochlorin  (cytosol)
   Genes: WP_008992857.1

113. Uroporphyrinogen decarboxylase (uroporphyrinogen III), EC 4.1.1.37
   4 H+ + Uroporphyrinogen III -> 4 CO2 + Coproporphyrinogen III  (cytosol)
   Genes: WP_008989999.1

114. Glutamyl-tRNA reductase, EC 1.2.1.70
   L-Glutamyl-tRNA(Glu) + H+ + Nicotinamide adenine dinucleotide phosphate - reduced -> L-Glutamate 1-semialdehyde + Nicotinamide adenine dinucleotide phosphate + TRNA (Glu)  (cytosol)
   Genes: WP_008989996.1

115. Glutamyl-tRNA synthetase, EC 6.1.1.24
   ATP + L-Glutamate + TRNA (Glu) -> AMP + L-Glutamyl-tRNA(Glu) + Diphosphate  (cytosol)
   Genes: WP_008990106.1

Subsystem: Cofactor and Prosthetic Group Biosynthesis